# Oxidative phosphorylation - Hymenobacter weizhouensis
KEGG pathway hyu00190
Organism: Hymenobacter weizhouensis (Prokaryotes > Bacteria > Bacteroidota > Hymenobacter)
Projected from a reference pathway through KEGG orthologs, so not all of it need apply to this organism.
Only part of this genome's gene assignments is listed here.
Class: Metabolism > Energy metabolism

## Reactions
Ubiquinone + NADH + H+ => Ubiquinol + NAD+. Ubiquinone + NADH + H+ + 4 H+ <=> Ubiquinol + NAD+ + 4 H+ (R11945, EC 7.1.1.2). Catalysed by NADH-quinone oxidoreductase subunit A: OIS53_11455; NADH-quinone oxidoreductase subunit D: nuoD (OIS53_11470); NADH-quinone oxidoreductase subunit F: nuoF (OIS53_11495); NADH-quinone oxidoreductase subunit H: nuoH (OIS53_11505); NADH-quinone oxidoreductase subunit K: nuoK (OIS53_11540); NADH-quinone oxidoreductase subunit L: nuoL (OIS53_11545).

## Other genes on the map
ppk1 (OIS53_06295): polyphosphate kinase [K00937; EC 2.7.4.1]
ppk1 (OIS53_16980): polyphosphate kinase [K00937; EC 2.7.4.1]
atpE (OIS53_12975): F-type H+-transporting ATPase subunit c [K02110]
atpA (OIS53_12960): F-type H+/Na+-transporting ATPase subunit alpha [K02111; EC 7.1.2.2, 7.2.2.1]
atpD (OIS53_10620): F-type H+/Na+-transporting ATPase subunit beta [K02112; EC 7.1.2.2, 7.2.2.1]
atpH (OIS53_12965): F-type H+-transporting ATPase subunit delta [K02113]
atpC (OIS53_10615): F-type H+-transporting ATPase subunit epsilon [K02114]
atpG (OIS53_12955): F-type H+-transporting ATPase subunit gamma [K02115]
cyoE (OIS53_00380): heme o synthase [K02257; EC 2.5.1.141]

## Modules complete in this genome
NADH:quinone oxidoreductase, prokaryotes (M00144)
F-type ATPase, prokaryotes and chloroplasts (M00157)
